A KEGG organism pathway
Organism: Panthera uncia (snow leopard) (Eukaryotes > Animals > Mammals > Carnivora)
Derived from the reference map by orthology, which does not show that the pathway is active here.

Interactions and regulation (reference wiring, genes placed by orthology):
  The complex of IGF1R + INS activates IRS1 group (IRS1, IRS2, IRS4, 125928238 [IRS3]).
  The complex of IGF1R + INS indirectly activates HRAS group (HRAS, KRAS, NRAS, RRAS, RRAS2, 125916959 [MRAS], 125917404 [MRAS]).
  IRS1 group activates PIK3CD group (PIK3CD, PIK3CB, PIK3CA, PIK3R3, PIK3R2, PIK3R1).
  PIK3CD group activates Phosphatidylinositol-3,4,5-trisphosphate by phosphorylation.
  Phosphatidylinositol-3,4,5-trisphosphate activates PDPK1.
  PDPK1 activates AKT1/AKT2/AKT3 by phosphorylation.
  AKT1/AKT2/AKT3 inhibits the complex of TSC2 + TSC1 by phosphorylation.
  The complex of TSC2 + TSC1 inhibits RHEB.
  RHEB activates the complex of RPTOR + DEPTOR + MTOR + AKT1S1 + MLST8.
  The complex of RPTOR + DEPTOR + MTOR + AKT1S1 + MLST8 activates IGBP1/125925461 [IGBP1] and RPS6KB1/RPS6KB2.
  The complex of RPTOR + DEPTOR + MTOR + AKT1S1 + MLST8 inhibits ULK1/ULK2 and ATG13 by phosphorylation.
  RPS6KB1/RPS6KB2 indirectly inhibits IRS1 group.
  IGBP1/125925461 [IGBP1] activates PPP2CB/PPP2CA.
  PPP2CB/PPP2CA inhibits ULK1/ULK2 by dephosphorylation.
  ULK1/ULK2 activates ATG2B/ATG2A, RB1CC1, ATG13, BECN2/BECN1, AMBRA1 and SMCR8 by phosphorylation.
  ULK1/ULK2 activates ATG14.
  ULK1/ULK2 binds ATG101/125919892 [ATG101].
  ATG13 activates ATG9A/ATG9B, ATG14 and VMP1.
  ATG13 binds RB1CC1 and ATG101/125919892 [ATG101].
  RB1CC1 activates ATG16L1/ATG16L2.
  VMP1 activates BECN2/BECN1.
  BECN2/BECN1 activates NRBF2 and PIK3C3.
  NRBF2 activates PIK3C3.
  PIK3C3 activates 1-Phosphatidyl-D-myo-inositol by phosphorylation.
  ATG14 activates NRBF2.
  ATG14 binds BECN2/BECN1.
  ATG2B/ATG2A binds WIPI1 group (WIPI1, WDR45B, WDR45, 125917068 [WIPI1_2], 125917872 [WIPI1_2]).
  WIPI1 group activates ATG16L1/ATG16L2.
  AMBRA1 activates BECN2/BECN1 by phosphorylation.
  AMBRA1 activates TRAF6.
  TRAF6 activates ULK1/ULK2 by ubiquitination.
  HRAS group indirectly activates PDPK1.
  HRAS group activates RAF1.
  RAF1 activates MAP2K1/125918032 [MAP2K2]/125918034 [MAP2K2] by phosphorylation.
  MAP2K1/125918032 [MAP2K2]/125918034 [MAP2K2] activates MAPK1/MAPK3 by phosphorylation.
  MAPK1/MAPK3 activates the complex of TSC2 + TSC1 by phosphorylation.
  PTEN inhibits Phosphatidylinositol-3,4,5-trisphosphate by dephosphorylation.
  DEPTOR inhibits MTOR.
  The complex of TBK1 + TANK activates SMCR8 by phosphorylation.
  The complex of C9orf72 + WDR41 + SMCR8 activates RAB8A/RAB39B.
  RAB8A/RAB39B binds GDP.
  RAB8A/RAB39B binds GTP.
  RAB8A/RAB39B activates SQSTM1.
  RAB1A activates C9orf72.
  C9orf72 binds ULK1/ULK2, ATG13 and RB1CC1.
  HIF1A indirectly activates DDIT4 and BNIP3.
  BNIP3 inhibits RHEB and the complex of BCL2 + BCL2L1.
  The complex of BCL2 + BCL2L1 inhibits BECN2/BECN1.
  DDIT4 activates the complex of TSC2 + TSC1.
  PRKCD activates MAPK8 group (MAPK8, MAPK9, 125916877 [JNK], 125917114 [JNK]).
  MAPK8 group inhibits the complex of BCL2 + BCL2L1 by phosphorylation.
  The complex of RRAGA/RRAGB + RRAGC/RRAGD activates the complex of RPTOR + DEPTOR + MTOR + AKT1S1 + MLST8.
  MLST8 binds MTOR.
  STK11 activates PRKAA2/PRKAA1 by phosphorylation.
  PRKAA2/PRKAA1 activates the complex of TSC2 + TSC1 by phosphorylation.
  PRKAA2/PRKAA1 inhibits RPTOR by phosphorylation.
  RPTOR binds MTOR.
  CAMKK2 activates PRKAA2/PRKAA1 by phosphorylation.
  MAP3K7 activates PRKAA2/PRKAA1 by phosphorylation.
  PRKACB/PRKACA inhibits PRKAA2/PRKAA1, ULK1/ULK2, ATG13 and GABARAPL2 group (GABARAPL2, GABARAPL1, GABARAP, MAP1LC3B, MAP1LC3C, MAP1LC3A, 125917385 [MAP1LC], 125917395 [MAP1LC], 125925097 [MAP1LC]) by phosphorylation.
  PRKACB/PRKACA activates AKT1S1 by phosphorylation.
  AKT1S1 inhibits MTOR and RPTOR.
  ITPR1 inhibits BECN2/BECN1.
  TP53INP2 activates VMP1 and GABARAPL2 group.
  STX17 activates ATG14.
  SUPT20H group (SUPT20H, 125931250 [SUPT20H], 125932379 [SUPT20H], 125932380 [SUPT20H]) activates ATG9A/ATG9B.
  SH3GLB1 activates UVRAG and ATG9A/ATG9B.
  UVRAG indirectly inhibits ATG14.
  UVRAG activates RUBCN and BECN2/BECN1.
  RUBCN indirectly inhibits PIK3C3.
  ERN1 indirectly activates MAPK8 group.
  EIF2AK3 phosphorylates EIF2S1.
  EIF2AK4 phosphorylates EIF2S1.
  DAPK1/DAPK2/DAPK3 activates BECN2/BECN1 by phosphorylation.
  BAD inhibits the complex of BCL2 + BCL2L1.
  125917517 [HMGB1]/125918514 [HMGB1]/125938866 [HMGB1] activates BECN2/BECN1.
  PIK3R4 activates PIK3C3.
  MTMR3/MTMR4 inhibits 1-Phosphatidyl-1D-myo-inositol 3-phosphate by dephosphorylation.
  1-Phosphatidyl-1D-myo-inositol 3-phosphate activates WIPI1 group and ZFYVE1.
  MTMR14 inhibits 1-Phosphatidyl-1D-myo-inositol 3-phosphate by dephosphorylation.
  ATG7 activates ATG12 and GABARAPL2 group.
  ATG12 binds ATG5.
  ATG10 activates ATG12.
  ATG16L1/ATG16L2 binds the complex of ATG5 + ATG12.
  RAB33B activates ATG16L1/ATG16L2.
  The complex of ATG12 + ATG5 + ATG16L1/ATG16L2 activates ATG3.
  The complex of ATG12 + ATG5 + ATG16L1/ATG16L2 indirectly activates GABARAPL2 group.
  ATG3 activates GABARAPL2 group.
  PRKCQ indirectly activates GABARAPL2 group.
  ATG4B group (ATG4B, ATG4C, ATG4D, ATG4A) activates GABARAPL2 group.
  Phosphatidylethanolamine binds GABARAPL2 group.
  GABARAPL2 group binds SQSTM1 group (SQSTM1, NBR1, OPTN, CALCOCO2, TAX1BP1, WDFY3).
  SQSTM1 group binds UBA52 group (UBA52, RPS27A, 125911014 [RP-L40e], 125922994 [RP-S27Ae], 125911290 [UBB_C]).
  STX17 binds SNAP29.
  SNAP29 binds VAMP8.
  YKT6 binds SNAP29.
  SNAP29 binds STX7.
  GABARAPL2 group binds EPG5, PLEKHM1, VPS11 group (VPS11, VPS16, VPS18, VPS33A, VPS39, VPS41), BIRC6 and GORASP2/GORASP1.
  EPG5 binds RAB7A/RAB7B.
  GORASP2/GORASP1 binds LAMP2/LAMP1.
  VPS11 group binds RAB7A/RAB7B.
  PLEKHM1 binds RAB7A/RAB7B.

Genes:
  DAPK1 (125908707): death-associated protein kinase 1 isoform X1 [K08803; EC 2.7.11.1]
  HIF1A (125908731): hypoxia-inducible factor 1-alpha [K08268]
  DAPK2 (125908885): death-associated protein kinase 2 isoform X1 [K08803; EC 2.7.11.1]
  AKT1 (125909102): RAC-alpha serine/threonine-protein kinase [K04456; EC 2.7.11.1]
  125909105: procathepsin L-like isoform X1 [K01365; EC 3.4.22.15]
  VPS11 (125909108): vacuolar protein sorting-associated protein 11 homolog isoform X1 [K20179]
  ATG2B (125909191): autophagy-related protein 2 homolog B isoform X1 [K17906]
  125909195: procathepsin L-like [K01365; EC 3.4.22.15]
  125909260: procathepsin L-like [K01365; EC 3.4.22.15]
  ZFYVE1 (125909368): zinc finger FYVE domain-containing protein 1 isoform X1 [K17603]
  125909385: procathepsin L isoform X1 [K01365; EC 3.4.22.15]
  EIF2S1 (125909430): eukaryotic translation initiation factor 2 subunit 1 [K03237]
  ATG14 (125909479): beclin 1-associated autophagy-related key regulator [K17889]
  125909644: procathepsin L-like [K01365; EC 3.4.22.15]
  EIF2AK4 (125909837): eIF-2-alpha kinase GCN2 isoform X1 [K16196; EC 2.7.11.1]
  125909870: procathepsin L-like [K01365; EC 3.4.22.15]
  VPS18 (125909876): vacuolar protein sorting-associated protein 18 homolog [K20181]
  VPS39 (125909896): vam6\/Vps39-like protein isoform X1 [K20183]
  125910034: procathepsin L-like [K01365; EC 3.4.22.15]
  MAP2K1 (125910082): dual specificity mitogen-activated protein kinase kinase 1 [K04368; EC 2.7.12.2]
  IGF1R (125910252): insulin-like growth factor 1 receptor [K05087; EC 2.7.10.1]
  ATG4B (125910980): cysteine protease ATG4B isoform X1 [K08342; EC 3.4.22.-]
  125911014: LOW QUALITY PROTEIN: ubiquitin-60S ribosomal protein L40-like [K02927]
  ATG16L1 (125911052): autophagy-related protein 16-1 isoform X1 [K17890]
  IRS1 (125911117): insulin receptor substrate 1 [K16172]
  ATG9A (125911144): autophagy-related protein 9A isoform X1 [K17907]
  125911290: LOW QUALITY PROTEIN: ubiquitin-like [K08770]
  CTSD (125911553): cathepsin D [K01379; EC 3.4.23.5]
  TANK (125911592): TRAF family member-associated NF-kappa-B activator [K12650]
  INS (125911602): insulin [K04526]
  125911719: procathepsin L [K01365; EC 3.4.22.15]
  GORASP2 (125911842): Golgi reassembly-stacking protein [K26797]
  NRAS (125912218): GTPase NRas [K07828]
  SH3GLB1 (125912443): endophilin-B1 isoform X1 [K11248]
  PRKACB (125912461): cAMP-dependent protein kinase catalytic subunit beta isoform X1 [K04345; EC 2.7.11.11]
  ATG4C (125912537): cysteine protease ATG4C isoform X1 [K08342; EC 3.4.22.-]
  PRKAA2 (125912556): 5'-AMP-activated protein kinase catalytic subunit alpha-2 [K07198; EC 2.7.11.31]
  AMBRA1 (125912665): activating molecule in BECN1-regulated autophagy protein 1 isoform X1 [K17985]
  ATG13 (125912704): autophagy-related protein 13 isoform X1 [K08331]
  RRAGC (125912740): Ras-related GTP-binding protein C/D [K16186]
  MTOR (125913121): serine/threonine-protein kinase mTOR [K07203; EC 2.7.11.1]
  PIK3CD (125913143): LOW QUALITY PROTEIN: phosphatidylinositol 4,5-bisphosphate 3-kinase catalytic subunit delta isoform [K00922; EC 2.7.1.153]
  PIK3R3 (125913493): phosphatidylinositol 3-kinase regulatory subunit gamma isoform X1 [K02649]
  CAMKK2 (125914197): calcium/calmodulin-dependent protein kinase kinase 2 isoform X1 [K07359; EC 2.7.11.17]
  ATG16L2 (125914207): protein Atg16l2 isoform X1 [K20868]
  VPS33A (125914218): vacuolar protein sorting-associated protein 33A isoform X1 [K20182]
  RRAGA (125914238): Ras-related GTP-binding protein A/B [K16185]
  UVRAG (125914346): UV radiation resistance-associated gene protein isoform X1 [K21249]
  SNAP29 (125914469): synaptosomal-associated protein 29 [K08509]
  MTMR3 (125914503): myotubularin-related protein 3 isoform X1 [K18082; EC 3.1.3.48, 3.1.3.64, 3.1.3.95]
  EPG5 (125914650): ectopic P granules protein 5 homolog isoform X1 [K23883]
  PIK3C3 (125914658): phosphatidylinositol 3-kinase catalytic subunit type 3 [K00914; EC 2.7.1.137]
  BCL2 (125914709): apoptosis regulator Bcl-2 [K02161]
  MAPK1 (125914884): mitogen-activated protein kinase 1 isoform X1 [K04371; EC 2.7.11.24]
  ULK1 (125915056): serine/threonine-protein kinase ULK1 isoform X1 [K21357; EC 2.7.11.1]
  AKT2 (125915806): RAC-beta serine/threonine-protein kinase isoform X1 [K04456; EC 2.7.11.1]
  AKT1S1 (125915937): proline-rich AKT1 substrate 1 isoform X1 [K16184]
  RRAS (125915969): Ras-related protein R-Ras [K07829]
  GABARAPL2 (125916343): gamma-aminobutyric acid receptor-associated protein-like 2 [K08341]
  MAP1LC3B (125916442): microtubule-associated proteins 1A\/1B light chain 3B [K10435]
  125916877: mitogen-activated protein kinase 10-like [K04440; EC 2.7.11.24]
  125916959: Ras-related protein M-Ras [K07831]
  125917068: WD repeat domain phosphoinositide-interacting protein 2 [K17908]
  125917114: mitogen-activated protein kinase 10 [K04440; EC 2.7.11.24]
  125917385: microtubule-associated proteins 1A\/1B light chain 3B-like [K10435]
  125917395: microtubule-associated proteins 1A\/1B light chain 3B-like [K10435]
  125917404: Ras-related protein M-Ras [K07831]
  125917517: high mobility group protein B1 [K10802]
  125917872: WD repeat domain phosphoinositide-interacting protein 2 [K17908]
  125918032: dual specificity mitogen-activated protein kinase kinase 2 [K04369; EC 2.7.12.2]
  125918034: dual specificity mitogen-activated protein kinase kinase 2 [K04369; EC 2.7.12.2]
  C9orf72 (125918353): guanine nucleotide exchange factor C9orf72 homolog [K23609]
  125918514: high mobility group protein B1 [K10802]
  OPTN (125918593): optineurin isoform X1 [K19946]
  KRAS (125918906): GTPase KRas isoform X1 [K07827]
  ATG101 (125919070): autophagy-related protein 101 [K19730]
  TBK1 (125919296): serine/threonine-protein kinase TBK1 [K05410; EC 2.7.11.10]
  125919892: autophagy-related protein 101-like [K19730]
  PRKCQ (125919960): protein kinase C theta type isoform X1 [K18052; EC 2.7.11.13]
  GABARAPL1 (125920114): gamma-aminobutyric acid receptor-associated protein-like 1 [K08341]
  ATG3 (125920955): ubiquitin-like-conjugating enzyme ATG3 [K08343]
  RUBCN (125921040): run domain Beclin-1-interacting and cysteine-rich domain-containing protein isoform X1 [K19330]
  PIK3CB (125921289): phosphatidylinositol 4,5-bisphosphate 3-kinase catalytic subunit beta isoform isoform X1 [K00922; EC 2.7.1.153]
  GORASP1 (125921421): Golgi reassembly-stacking protein [K26797]
  PIK3CA (125921850): phosphatidylinositol 4,5-bisphosphate 3-kinase catalytic subunit alpha isoform [K00922; EC 2.7.1.153]
  PIK3R4 (125921993): phosphoinositide 3-kinase regulatory subunit 4 [K08333; EC 2.7.11.1]
  WDFY3 (125922894): WD repeat and FYVE domain-containing protein 3 isoform X1 [K22262]
  125922994: ubiquitin-40S ribosomal protein S27a [K02977]
  CTSB (125923230): cathepsin B isoform X1 [K01363; EC 3.4.22.1]
  PPP2CB (125923391): serine/threonine-protein phosphatase 2A catalytic subunit beta isoform [K04382; EC 3.1.3.16]
  RAB33B (125923706): ras-related protein Rab-33B [K07920]
  DEPTOR (125924446): DEP domain-containing mTOR-interacting protein isoform X1 [K20402]
  RB1CC1 (125924690): RB1-inducible coiled-coil protein 1 isoform X1 [K17589]
  AKT3 (125925091): RAC-gamma serine/threonine-protein kinase isoform X1 [K04456; EC 2.7.11.1]
  BECN2 (125925096): beclin-2 [K08334]
  125925097: microtubule-associated proteins 1A\/1B light chain 3C-like [K10435]
  MAP1LC3C (125925099): microtubule-associated proteins 1A\/1B light chain 3C [K10435]
  125925461: immunoglobulin-binding protein 1-like [K17606]
  RAB7B (125925479): ras-related protein Rab-7b isoform X1 [K07898]
  STX17 (125926181): syntaxin-17 [K08491]
  TSC2 (125926191): tuberin [K07207]
  WDR45B (125926215): WD repeat domain phosphoinositide-interacting protein 3 isoform X1 [K22991]
  RPTOR (125926268): regulatory-associated protein of mTOR [K07204]
  CALCOCO2 (125926448): calcium-binding and coiled-coil domain-containing protein 2 [K21348]
  BECN1 (125926584): beclin-1 isoform X1 [K08334]
  NBR1 (125926593): next to BRCA1 gene 1 protein isoform X1 [K17987]
  WIPI1 (125926696): WD repeat domain phosphoinositide-interacting protein 1 [K17908]
  RPS6KB1 (125926762): ribosomal protein S6 kinase beta-1 isoform X1 [K04688; EC 2.7.11.1]
  SMCR8 (125926947): guanine nucleotide exchange protein SMCR8 [K23611]
  GABARAP (125927062): gamma-aminobutyric acid receptor-associated protein [K08341]
  MLST8 (125927183): target of rapamycin complex subunit LST8 isoform X1 [K08266]
  PDPK1 (125927192): 3-phosphoinositide-dependent protein kinase 1 isoform X1 [K06276; EC 2.7.11.1]
  ERN1 (125927357): serine/threonine-protein kinase/endoribonuclease IRE1 isoform X1 [K08852; EC 2.7.11.1, 3.1.26.-]
  MTMR4 (125927421): myotubularin-related protein 4 isoform X1 [K18082; EC 3.1.3.48, 3.1.3.64, 3.1.3.95]
  VMP1 (125927430): vacuole membrane protein 1 [K21248]
  ULK2 (125927563): serine/threonine-protein kinase ULK2 isoform X1 [K08269; EC 2.7.11.1]
  TSC1 (125927652): tuberous sclerosis 1 [K07206]
  PLEKHM1 (125927690): pleckstrin homology domain-containing family M member 1 [K23282]
  MAPK3 (125928028): mitogen-activated protein kinase 3 isoform X1 [K04371; EC 2.7.11.24]
  125928238: insulin receptor substrate 3 [K17445]
  STK11 (125928796): serine/threonine-protein kinase STK11 isoform X1 [K07298; EC 2.7.11.1]
  DAPK3 (125928854): death-associated protein kinase 3 [K08803; EC 2.7.11.1]
  PRKACA (125929088): cAMP-dependent protein kinase catalytic subunit alpha isoform X1 [K04345; EC 2.7.11.11]
  RAB8A (125929168): ras-related protein Rab-8A isoform X1 [K07901]
  PIK3R2 (125929237): phosphatidylinositol 3-kinase regulatory subunit beta isoform X1 [K02649]
  UBA52 (125929258): ubiquitin-60S ribosomal protein L40 [K02927]
  PRKCD (125929472): protein kinase C delta type [K06068; EC 2.7.11.13]
  ITPR1 (125929585): inositol 1,4,5-trisphosphate receptor type 1 isoform X1 [K04958]
  MTMR14 (125929608): myotubularin-related protein 14 isoform X1 [K18086; EC 3.1.3.64, 3.1.3.95]
  RAB7A (125929690): ras-related protein Rab-7a [K07897; EC 3.6.5.2]
  YKT6 (125929737): synaptobrevin homolog YKT6 [K08516]
  ATG9B (125930303): autophagy-related protein 9B [K17907]
  RHEB (125930322): Ras homolog enriched in brain [K07208]
  ATG4D (125930557): cysteine protease ATG4D [K08342; EC 3.4.22.-]
  RPS6KB2 (125930574): ribosomal protein S6 kinase beta-2 isoform X1 [K04688; EC 2.7.11.1]
  ATG7 (125930727): ubiquitin-like modifier-activating enzyme ATG7 isoform X1 [K08337]
  RAF1 (125930728): RAF proto-oncogene serine/threonine-protein kinase isoform X1 [K04366; EC 2.7.11.1]
  VPS41 (125930742): vacuolar protein sorting-associated protein 41 homolog isoform X1 [K20184]
  TAX1BP1 (125930853): tax1-binding protein 1 isoform X1 [K21347]
  125931250: transcription factor SPT20 homolog [K21245]
  ATG2A (125931284): autophagy-related protein 2 homolog A isoform X1 [K17906]
  WDR45 (125931675): WD repeat domain phosphoinositide-interacting protein 4 isoform X1 [K22991]
  IGBP1 (125931726): immunoglobulin-binding protein 1 [K17606]
  BAD (125931741): Bcl-2-antagonist of cell death [K02158]
  ATG4A (125931889): cysteine protease ATG4A [K08342; EC 3.4.22.-]
  IRS4 (125931893): insulin receptor substrate 4 [K17446]
  RAB39B (125932119): ras-related protein Rab-39B [K07925]
  RRAGB (125932168): Ras-related GTP-binding protein A/B [K16185]
  LAMP2 (125932256): LOW QUALITY PROTEIN: lysosome-associated membrane glycoprotein 2 [K06528]
  125932379: transcription factor SPT20 homolog [K21245]
  125932380: transcription factor SPT20 homolog [K21245]
  DDIT4 (125932711): DNA-damage-inducible transcript 4 [K08270]
  BNIP3 (125933052): BCL2\/adenovirus E1B 19 kDa protein-interacting protein 3 [K15464]
  NRBF2 (125933257): nuclear receptor-binding factor 2 isoform X1 [K21246]
  MAPK8 (125933328): mitogen-activated protein kinase 8 isoform X1 [K04440; EC 2.7.11.24]
  PTEN (125933550): phosphatidylinositol 3,4,5-trisphosphate 3-phosphatase and dual-specificity protein phosphatase PTEN [K01110; EC 3.1.3.16, 3.1.3.48, 3.1.3.67]
  SUPT20H (125933719): transcription factor SPT20 homolog isoform X1 [K21245]
  IRS2 (125933954): insulin receptor substrate 2 [K07187]
  LAMP1 (125933976): lysosome-associated membrane glycoprotein 1 isoform X1 [K06528]
  TRAF6 (125934537): TNF receptor-associated factor 6 [K03175; EC 2.3.2.27]
  PRKAA1 (125935020): 5'-AMP-activated protein kinase catalytic subunit alpha-1 isoform X1 [K07198; EC 2.7.11.31]
  MAPK9 (125935352): mitogen-activated protein kinase 9 isoform X1 [K04440; EC 2.7.11.24]
  SQSTM1 (125935355): sequestosome-1 isoform X1 [K14381]
  ATG12 (125935407): ubiquitin-like protein ATG12 isoform X1 [K08336]
  PPP2CA (125935491): serine/threonine-protein phosphatase 2A catalytic subunit alpha isoform isoform X1 [K04382; EC 3.1.3.16]
  PIK3R1 (125935698): phosphatidylinositol 3-kinase regulatory subunit alpha isoform X1 [K02649]
  RRAS2 (125935704): ras-related protein R-Ras2 [K07830]
  WDR41 (125935770): WD repeat-containing protein 41 isoform X1 [K23610]
  ATG10 (125935797): ubiquitin-like-conjugating enzyme ATG10 isoform X1 [K17888]
  TP53INP2 (125936090): tumor protein p53-inducible nuclear protein 2 [K21247]
  MAP1LC3A (125936095): microtubule-associated proteins 1A\/1B light chain 3A [K10435]
  RAB1A (125936276): ras-related protein Rab-1A isoform X1 [K07874]
  BCL2L1 (125936704): bcl-2-like protein 1 isoform X1 [K04570]
  VPS16 (125936771): vacuolar protein sorting-associated protein 16 homolog isoform X1 [K20180]
  RPS27A (125937003): ubiquitin-40S ribosomal protein S27a [K02977]
  VAMP8 (125937409): vesicle-associated membrane protein 8 [K08512]
  EIF2AK3 (125937418): eukaryotic translation initiation factor 2-alpha kinase 3 [K08860; EC 2.7.11.1]
  BIRC6 (125937546): baculoviral IAP repeat-containing protein 6 isoform X1 [K10586; EC 2.3.2.23]
  HRAS (125937753): GTPase HRas isoform X1 [K02833]
  RRAGD (125937948): Ras-related GTP-binding protein C/D [K16186]
  MAP3K7 (125938695): mitogen-activated protein kinase kinase kinase 7 isoform X1 [K04427; EC 2.7.11.25]
  ATG5 (125938756): autophagy protein 5 isoform X1 [K08339]
  125938866: high mobility group protein B1-like [K10802]
  STX7 (125938921): syntaxin-7 isoform X1 [K08488]

Compounds on the reference map, across all species:
GDP; GTP; Phosphatidylethanolamine; 1-Phosphatidyl-D-myo-inositol; 1-Phosphatidyl-1D-myo-inositol 3-phosphate; Phosphatidylinositol-3,4,5-trisphosphate

The pathway described above: Autophagy - animal - Panthera uncia (snow leopard)
KEGG pathway puc04140
Class: Cellular Processes > Transport and catabolism

Autophagy (or macroautophagy) is a cellular catabolic pathway involving in protein degradation, organelle turnover, and non-selective breakdown of cytoplasmic components, which is evolutionarily conserved among eukaryotes and exquisitely regulated. This progress initiates with production of the autophagosome, a double-membrane intracellular structure of reticular origin that engulfs cytoplasmic contents and ultimately fuses with lysosomes for cargo degradation. Autophagy is regulated in response to extra- or intracellular stress and signals such as starvation, growth factor deprivation and ER stress. Constitutive level of autophagy plays an important role in cellular homeostasis and maintains quality control of essential cellular components.

Related pathways:
  MAPK signaling pathway; Protein processing in endoplasmic reticulum; Lysosome; mTOR signaling pathway; AMPK signaling pathway; Insulin signaling pathway
